Organism: Physcomitrium patens
Source: MapMan bin assignment (PLAZA 5.0)

Component (4):
LOC112278484, LOC112284489, LOC112282536, LOC112288437

MapMan bin: External stimuli response > pathogen > pattern-triggered immunity (PTI) network > fungal elicitor response > CERK1-LYK5 chitin receptor complex
Identifier: 26.9.1.2.1
Parent bin: External stimuli response > pathogen > pattern-triggered immunity (PTI) network > fungal elicitor response
Child terms with annotated genes: External stimuli response > pathogen > pattern-triggered immunity (PTI) network > fungal elicitor response > CERK1-LYK5 chitin receptor complex > component CERK1 (4)
